Dimethylallyl diphosphate biosynthesis in Mycobacterium engbaekii

Class: Isoprenoid biosynthesis. Proteins placed by automatic annotation (unreviewed entries).

Sub-pathway: dimethylallyl diphosphate from (2E)-4-hydroxy-3-methylbutenyl diphosphate
Step 1 of 1: 4-hydroxy-3-methylbut-2-enyl diphosphate reductase (EC 1.17.7.4). Genes: ispH (AWC02_01510, A0A1X1UAF7)
  isopentenyl diphosphate + 2 oxidized [2Fe-2S]-[ferredoxin] + H2O = (2E)-4-hydroxy-3-methylbut-2-enyl diphosphate + 2 reduced [2Fe-2S]-[ferredoxin] + 2 H(+) [RHEA:24488]
  dimethylallyl diphosphate + 2 oxidized [2Fe-2S]-[ferredoxin] + H2O = (2E)-4-hydroxy-3-methylbut-2-enyl diphosphate + 2 reduced [2Fe-2S]-[ferredoxin] + 2 H(+) [RHEA:24825]
